Organism: Solanum lycopersicum

Receptors in cell-cell communication lists:
1. K4B042: listed by PlantPhoneDB; from orthologs
2. K4BRR1: listed by PlantPhoneDB; from orthologs
3. K4C2S7: listed by PlantPhoneDB; from orthologs
4. K4C2S8: listed by PlantPhoneDB; from orthologs

Ligand: K4C7C7